methylhalides biosynthesis (plants)

Organism: Panicum hallii
Source: PhalliiCyc enzyme list, placed on PMN pathways by enzyme name (computationally predicted pathway/genome database)

Identifier: PWY-6730
Synonyms: biogenesis of methylhalides (plants)
Pathway class: Other Biosynthesis
Evidence in the reference record: computational

Summary (from the reference record of this pathway):
In recent years the destruction of the ozone layer due to the action of halogen radicals and its negative effects on earth has occupied scientific and popular imagination. Methyl halides from biogenic emissions are the main transporters of halogen radicals from the atmosphere to stratosphere. Of the halides, methyl chloride is the most abundant and is released from specific fungi and plants and by the burning of biomass. methyl bromide, which was extensively used as a soil fumigant and is known to strongly deplete stratospheric ozone, has been prohibited in recent times, but is produced by some marine organisms. methyl iodide has lesser half life that methyl chloride and methyl bromide but is known to affect the formation of marine aerosol formation and cloud condensation nuclei [PMID 10508052]. The anthropogenic, marine and terrestrial biogenic sources of halides are known [PMID 11791711, 10508052], but the mechanisms of biosynthesis are poorly understood. The enzymes involved are halide ion methyltransferase (HMT) and halide/thiol methyltransferase (HTMT). Several flowering plant families are involved in the formation of methyl halides [PMID 2371563, 7721844].

Steps:
1. S-adenosyl-L-methionine + chloride => S-adenosyl-L-homocysteine + methyl chloride (EC 2.1.1.165; RXN-11267)
   no enzyme is linked to this step in the database
2. S-adenosyl-L-methionine + iodide => S-adenosyl-L-homocysteine + methyl iodide (EC 2.1.1.165; RXN-11241)
   enzyme: halide ion methyltransferase, encoded by Pahal.2G233100, Pahal.9G014300, Pahal.4G322200
3. S-adenosyl-L-methionine + bromide => S-adenosyl-L-homocysteine + methyl bromide (EC 2.1.1.165; RXN-11268)
   no enzyme is linked to this step in the database
   follows step 1

Genes (3): Pahal.2G233100, Pahal.9G014300, Pahal.4G322200
